Organism: Phaeoacremonium minimum UCRPA7. Proteins placed by automatic annotation (unreviewed entries).

Sub-pathway: xanthine from guanine
Step 1 of 1: guanine deaminase (EC 3.5.4.3). Genes: UCRPA7_6806 (R8BEG4)
  guanine + H2O + H(+) = xanthine + NH4(+) [RHEA:14665]

Pathway: guanine degradation (purine metabolism) in Phaeoacremonium minimum UCRPA7.
